AMP biosynthesis via salvage pathway in Methylogaea oryzae

Class: Purine metabolism. Proteins placed by automatic annotation (unreviewed entries).

Sub-pathway: AMP from ADP
Step 1 of 1: adenylate kinase (EC 2.7.4.3). Genes: adk (MoryE10_19500, A0A8D4VRQ8)
  AMP + ATP = 2 ADP [RHEA:12973]

Sub-pathway: AMP from adenine
Step 1 of 1: adenine phosphoribosyltransferase (EC 2.4.2.7). Genes: apt (MoryE10_25070, A0A8D4VQG6)
  AMP + diphosphate = 5-phospho-alpha-D-ribose 1-diphosphate + adenine [RHEA:16609]
